A KEGG organism pathway
Organism: Neisseria bacilliformis (Prokaryotes > Bacteria > Betaproteobacteria > Neisseria)
The steps and any description are KEGG's general ones. This genome's genes are matched to them by orthology.

## Reaction sequence 1
(1) Acetyl-[acyl-carrier protein] + Malonyl-[acyl-carrier protein] => Acetoacetyl-[acp]. Acetyl-[acyl-carrier protein] + Malonyl-[acyl-carrier protein] <=> Acetoacetyl-[acp] + CO2 + Acyl-carrier protein (R04355, EC 2.3.1.179, 2.3.1.41). Catalysed by 3-oxoacyl-[acyl-carrier-protein] synthase I: H3L91_00445, fabB (H3L91_05715); 3-oxoacyl-[acyl-carrier-protein] synthase II: fabF (H3L91_00765), H3L91_01195.
(2) Acetoacetyl-[acp] <=> (3R)-3-Hydroxybutanoyl-[acyl-carrier protein]. (3R)-3-Hydroxybutanoyl-[acyl-carrier protein] + NADP+ <=> Acetoacetyl-[acp] + NADPH + H+ (R04533, EC 1.1.1.100). Catalysed by 3-oxoacyl-[acyl-carrier protein] reductase: fabG (H3L91_01190), fabG (H3L91_02025).
(3) (3R)-3-Hydroxybutanoyl-[acyl-carrier protein] <=> But-2-enoyl-[acyl-carrier protein]. (3R)-3-Hydroxybutanoyl-[acyl-carrier protein] <=> But-2-enoyl-[acyl-carrier protein] + H2O (R04428, EC 4.2.1.59). Catalysed by 3-hydroxyacyl-[acyl-carrier protein] dehydratase / trans-2-decenoyl-[acyl-carrier protein] isomerase: fabA (H3L91_05720); 3-hydroxyacyl-[acyl-carrier-protein] dehydratase: fabZ (H3L91_03795).
(4) But-2-enoyl-[acyl-carrier protein] <=> Butyryl-[acp]. Butyryl-[acp] + NAD+ <=> But-2-enoyl-[acyl-carrier protein] + NADH + H+ (R04429, EC 1.3.1.9). Catalysed by enoyl-[acyl-carrier protein] reductase I: fabI (H3L91_01330). Alternatively: Butyryl-[acp] + NADP+ <=> But-2-enoyl-[acyl-carrier protein] + NADPH + H+ (R04430, EC 1.3.1.10). Catalysed by enoyl-[acyl-carrier protein] reductase I: fabI.
(5) Butyryl-[acp] + Malonyl-[acyl-carrier protein] => 3-Oxohexanoyl-[acp]. Butyryl-[acp] + Malonyl-[acyl-carrier protein] <=> 3-Oxohexanoyl-[acp] + CO2 + Acyl-carrier protein (R04952, EC 2.3.1.179, 2.3.1.41). Catalysed by 3-oxoacyl-[acyl-carrier-protein] synthase I: H3L91_00445, fabB; 3-oxoacyl-[acyl-carrier-protein] synthase II: fabF, H3L91_01195.
(6) 3-Oxohexanoyl-[acp] <=> (3R)-3-Hydroxyhexanoyl-[acyl-carrier protein]. (3R)-3-Hydroxyhexanoyl-[acyl-carrier protein] + NADP+ <=> 3-Oxohexanoyl-[acp] + NADPH + H+ (R04953, EC 1.1.1.100). Catalysed by 3-oxoacyl-[acyl-carrier protein] reductase: fabG.
(7) (3R)-3-Hydroxyhexanoyl-[acyl-carrier protein] <=> trans-Hex-2-enoyl-[acp]. (3R)-3-Hydroxyhexanoyl-[acyl-carrier protein] <=> trans-Hex-2-enoyl-[acp] + H2O (R04954, EC 4.2.1.59). Catalysed by 3-hydroxyacyl-[acyl-carrier protein] dehydratase / trans-2-decenoyl-[acyl-carrier protein] isomerase: fabA; 3-hydroxyacyl-[acyl-carrier-protein] dehydratase: fabZ.
(8) trans-Hex-2-enoyl-[acp] <=> Hexanoyl-[acp]. Hexanoyl-[acp] + NAD+ <=> trans-Hex-2-enoyl-[acp] + NADH + H+ (R04955, EC 1.3.1.9). Catalysed by enoyl-[acyl-carrier protein] reductase I: fabI. Alternatively: Hexanoyl-[acp] + NADP+ <=> trans-Hex-2-enoyl-[acp] + NADPH + H+ (R04956, EC 1.3.1.10). Catalysed by enoyl-[acyl-carrier protein] reductase I: fabI.
(9) Hexanoyl-[acp] + Malonyl-[acyl-carrier protein] => 3-Oxooctanoyl-[acp]. Hexanoyl-[acp] + Malonyl-[acyl-carrier protein] <=> 3-Oxooctanoyl-[acp] + CO2 + Acyl-carrier protein (R04957, EC 2.3.1.179, 2.3.1.41). Catalysed by 3-oxoacyl-[acyl-carrier-protein] synthase I: H3L91_00445, fabB; 3-oxoacyl-[acyl-carrier-protein] synthase II: fabF, H3L91_01195.
(10) 3-Oxooctanoyl-[acp] <=> (3R)-3-Hydroxyoctanoyl-[acyl-carrier protein]. (3R)-3-Hydroxyoctanoyl-[acyl-carrier protein] + NADP+ <=> 3-Oxooctanoyl-[acp] + NADPH + H+ (R04536, EC 1.1.1.100). Catalysed by 3-oxoacyl-[acyl-carrier protein] reductase: fabG.
(11) (3R)-3-Hydroxyoctanoyl-[acyl-carrier protein] <=> trans-Oct-2-enoyl-[acp]. (3R)-3-Hydroxyoctanoyl-[acyl-carrier protein] <=> trans-Oct-2-enoyl-[acp] + H2O (R04537, EC 4.2.1.59). Catalysed by 3-hydroxyacyl-[acyl-carrier protein] dehydratase / trans-2-decenoyl-[acyl-carrier protein] isomerase: fabA; 3-hydroxyacyl-[acyl-carrier-protein] dehydratase: fabZ.
(12) trans-Oct-2-enoyl-[acp] <=> Octanoyl-[acp]. Octanoyl-[acp] + NAD+ <=> trans-Oct-2-enoyl-[acp] + NADH + H+ (R04958, EC 1.3.1.9). Catalysed by enoyl-[acyl-carrier protein] reductase I: fabI. Alternatively: Octanoyl-[acp] + NADP+ <=> trans-Oct-2-enoyl-[acp] + NADPH + H+ (R04959, EC 1.3.1.10). Catalysed by enoyl-[acyl-carrier protein] reductase I: fabI.
(13) Octanoyl-[acp] + Malonyl-[acyl-carrier protein] => 3-Oxodecanoyl-[acp]. Octanoyl-[acp] + Malonyl-[acyl-carrier protein] <=> 3-Oxodecanoyl-[acp] + CO2 + Acyl-carrier protein (R04960, EC 2.3.1.179, 2.3.1.41). Catalysed by 3-oxoacyl-[acyl-carrier-protein] synthase I: H3L91_00445, fabB; 3-oxoacyl-[acyl-carrier-protein] synthase II: fabF, H3L91_01195.
(14) 3-Oxodecanoyl-[acp] <=> (3R)-3-Hydroxydecanoyl-[acyl-carrier protein]. (3R)-3-Hydroxydecanoyl-[acyl-carrier protein] + NADP+ <=> 3-Oxodecanoyl-[acp] + NADPH (R04534, EC 1.1.1.100). Catalysed by 3-oxoacyl-[acyl-carrier protein] reductase: fabG.
(15) (3R)-3-Hydroxydecanoyl-[acyl-carrier protein] <=> trans-Dec-2-enoyl-[acp]. (3R)-3-Hydroxydecanoyl-[acyl-carrier protein] <=> trans-Dec-2-enoyl-[acp] + H2O (R04535, EC 4.2.1.59). Catalysed by 3-hydroxyacyl-[acyl-carrier protein] dehydratase / trans-2-decenoyl-[acyl-carrier protein] isomerase: fabA; 3-hydroxyacyl-[acyl-carrier-protein] dehydratase: fabZ.
(16) trans-Dec-2-enoyl-[acp] <=> Decanoyl-[acp]. Decanoyl-[acp] + NAD+ <=> trans-Dec-2-enoyl-[acp] + NADH + H+ (R04961, EC 1.3.1.9). Catalysed by enoyl-[acyl-carrier protein] reductase I: fabI. Alternatively: Decanoyl-[acp] + NADP+ <=> trans-Dec-2-enoyl-[acp] + NADPH + H+ (R04962, EC 1.3.1.10). Catalysed by enoyl-[acyl-carrier protein] reductase I: fabI.
(17) Decanoyl-[acp] + Malonyl-[acyl-carrier protein] => 3-Oxododecanoyl-[acp]. Decanoyl-[acp] + Malonyl-[acyl-carrier protein] <=> 3-Oxododecanoyl-[acp] + CO2 + Acyl-carrier protein (R04963, EC 2.3.1.179, 2.3.1.41). Catalysed by 3-oxoacyl-[acyl-carrier-protein] synthase I: H3L91_00445, fabB; 3-oxoacyl-[acyl-carrier-protein] synthase II: fabF, H3L91_01195.
(18) 3-Oxododecanoyl-[acp] <=> (3R)-3-Hydroxydodecanoyl-[acyl-carrier protein]. (3R)-3-Hydroxydodecanoyl-[acyl-carrier protein] + NADP+ <=> 3-Oxododecanoyl-[acp] + NADPH + H+ (R04964, EC 1.1.1.100). Catalysed by 3-oxoacyl-[acyl-carrier protein] reductase: fabG.
(19) (3R)-3-Hydroxydodecanoyl-[acyl-carrier protein] <=> trans-Dodec-2-enoyl-[acp]. (3R)-3-Hydroxydodecanoyl-[acyl-carrier protein] <=> trans-Dodec-2-enoyl-[acp] + H2O (R04965, EC 4.2.1.59). Catalysed by 3-hydroxyacyl-[acyl-carrier protein] dehydratase / trans-2-decenoyl-[acyl-carrier protein] isomerase: fabA; 3-hydroxyacyl-[acyl-carrier-protein] dehydratase: fabZ.
(20) trans-Dodec-2-enoyl-[acp] <=> Dodecanoyl-[acyl-carrier protein]. Dodecanoyl-[acyl-carrier protein] + NAD+ <=> trans-Dodec-2-enoyl-[acp] + NADH + H+ (R04724, EC 1.3.1.9). Catalysed by enoyl-[acyl-carrier protein] reductase I: fabI. Alternatively: Dodecanoyl-[acyl-carrier protein] + NADP+ <=> trans-Dodec-2-enoyl-[acp] + NADPH + H+ (R04725, EC 1.3.1.10). Catalysed by enoyl-[acyl-carrier protein] reductase I: fabI.
(21) Dodecanoyl-[acyl-carrier protein] + Malonyl-[acyl-carrier protein] => 3-Oxotetradecanoyl-[acp]. Dodecanoyl-[acyl-carrier protein] + Malonyl-[acyl-carrier protein] <=> 3-Oxotetradecanoyl-[acp] + CO2 + Acyl-carrier protein (R04726, EC 2.3.1.179, 2.3.1.41). Catalysed by 3-oxoacyl-[acyl-carrier-protein] synthase I: H3L91_00445, fabB; 3-oxoacyl-[acyl-carrier-protein] synthase II: fabF, H3L91_01195.
(22) 3-Oxotetradecanoyl-[acp] <=> (3R)-3-Hydroxytetradecanoyl-[acyl-carrier protein]. (3R)-3-Hydroxytetradecanoyl-[acyl-carrier protein] + NADP+ <=> 3-Oxotetradecanoyl-[acp] + NADPH + H+ (R04566, EC 1.1.1.100). Catalysed by 3-oxoacyl-[acyl-carrier protein] reductase: fabG.
(23) (3R)-3-Hydroxytetradecanoyl-[acyl-carrier protein] <=> trans-Tetradec-2-enoyl-[acp]. (3R)-3-Hydroxytetradecanoyl-[acyl-carrier protein] <=> trans-Tetradec-2-enoyl-[acp] + H2O (R04568, EC 4.2.1.59). Catalysed by 3-hydroxyacyl-[acyl-carrier protein] dehydratase / trans-2-decenoyl-[acyl-carrier protein] isomerase: fabA; 3-hydroxyacyl-[acyl-carrier-protein] dehydratase: fabZ.
(24) trans-Tetradec-2-enoyl-[acp] <=> Tetradecanoyl-[acp]. Tetradecanoyl-[acp] + NAD+ <=> trans-Tetradec-2-enoyl-[acp] + NADH + H+ (R04966, EC 1.3.1.9). Catalysed by enoyl-[acyl-carrier protein] reductase I: fabI. Alternatively: Tetradecanoyl-[acp] + NADP+ <=> trans-Tetradec-2-enoyl-[acp] + NADPH + H+ (R04967, EC 1.3.1.10). Catalysed by enoyl-[acyl-carrier protein] reductase I: fabI.
(25) Tetradecanoyl-[acp] + Malonyl-[acyl-carrier protein] => 3-Oxohexadecanoyl-[acp]. Tetradecanoyl-[acp] + Malonyl-[acyl-carrier protein] <=> 3-Oxohexadecanoyl-[acp] + CO2 + Acyl-carrier protein (R04968, EC 2.3.1.179, 2.3.1.41). Catalysed by 3-oxoacyl-[acyl-carrier-protein] synthase I: H3L91_00445, fabB; 3-oxoacyl-[acyl-carrier-protein] synthase II: fabF, H3L91_01195.
(26) 3-Oxohexadecanoyl-[acp] <=> (3R)-3-Hydroxypalmitoyl-[acyl-carrier protein]. (3R)-3-Hydroxypalmitoyl-[acyl-carrier protein] + NADP+ <=> 3-Oxohexadecanoyl-[acp] + NADPH + H+ (R04543, EC 1.1.1.100). Catalysed by 3-oxoacyl-[acyl-carrier protein] reductase: fabG.
(27) (3R)-3-Hydroxypalmitoyl-[acyl-carrier protein] <=> trans-Hexadec-2-enoyl-[acp]. (3R)-3-Hydroxypalmitoyl-[acyl-carrier protein] <=> trans-Hexadec-2-enoyl-[acp] + H2O (R04544, EC 4.2.1.59). Catalysed by 3-hydroxyacyl-[acyl-carrier protein] dehydratase / trans-2-decenoyl-[acyl-carrier protein] isomerase: fabA; 3-hydroxyacyl-[acyl-carrier-protein] dehydratase: fabZ.
(28) trans-Hexadec-2-enoyl-[acp] <=> Hexadecanoyl-[acp]. Hexadecanoyl-[acp] + NAD+ <=> trans-Hexadec-2-enoyl-[acp] + NADH + H+ (R04969, EC 1.3.1.9). Catalysed by enoyl-[acyl-carrier protein] reductase I: fabI. Alternatively: Hexadecanoyl-[acp] + NADP+ <=> trans-Hexadec-2-enoyl-[acp] + NADPH + H+ (R04970, EC 1.3.1.10). Catalysed by enoyl-[acyl-carrier protein] reductase I: fabI.

## Reaction sequence 2 (genes listed for only part of it)
(1) Acetyl-CoA <=> Malonyl-CoA. ATP + Acetyl-CoA + HCO3- <=> ADP + Orthophosphate + Malonyl-CoA (R00742, EC 6.4.1.2). Catalysed by acetyl-CoA carboxylase, biotin carboxylase subunit: accC (H3L91_04055); acetyl-CoA carboxylase carboxyl transferase subunit alpha: H3L91_07410; acetyl-CoA carboxylase carboxyl transferase subunit beta: H3L91_07790; acetyl-CoA carboxylase biotin carboxyl carrier protein: H3L91_04045.
(2) Malonyl-CoA => Malonyl-[acyl-carrier protein]. Malonyl-CoA + Acyl-carrier protein <=> CoA + Malonyl-[acyl-carrier protein] (R01626, EC 2.3.1.39). Catalysed by [acyl-carrier-protein] S-malonyltransferase: fabD (H3L91_11825).
(3) From the substrate of step 1: Acetyl-CoA => Acetyl-[acyl-carrier protein]. Reaction R01624. No gene is listed for this step.
(4) Acetyl-[acyl-carrier protein] + Malonyl-[acyl-carrier protein] => Acetoacetyl-[acp]. Reaction R04355 (H3L91_00445, fabB, fabF, H3L91_01195), as in step 1 of reaction sequence 1.
  Alternative to steps 3-4: Acetyl-CoA + Malonyl-[acyl-carrier protein] => Acetoacetyl-[acp]. Acetyl-CoA + Malonyl-[acyl-carrier protein] <=> Acetoacetyl-[acp] + CoA + CO2 (R10707, EC 2.3.1.180). Catalysed by 3-oxoacyl-[acyl-carrier-protein] synthase III: H3L91_11835.

## Further reactions
  Hexadecanoic acid => Palmitoyl-CoA. ATP + Hexadecanoic acid + CoA <=> AMP + Palmitoyl-CoA + Diphosphate (R01280, EC 6.2.1.3). Catalysed by long-chain-fatty-acid---CoA ligase: H3L91_06510.
  Acyl-[acyl-carrier protein] + Malonyl-[acyl-carrier protein] => 3-Oxoacyl-[acyl-carrier protein]. Acyl-[acyl-carrier protein] + Malonyl-[acyl-carrier protein] <=> 3-Oxoacyl-[acyl-carrier protein] + CO2 + Acyl-carrier protein (R02768, EC 2.3.1.179, 2.3.1.41). Catalysed by 3-oxoacyl-[acyl-carrier-protein] synthase I: H3L91_00445, fabB; 3-oxoacyl-[acyl-carrier-protein] synthase II: fabF, H3L91_01195.
  3-Oxoacyl-[acyl-carrier protein] <=> (3R)-3-Hydroxyacyl-[acyl-carrier protein]. (3R)-3-Hydroxyacyl-[acyl-carrier protein] + NADP+ <=> 3-Oxoacyl-[acyl-carrier protein] + NADPH + H+ (R02767, EC 1.1.1.100). Catalysed by 3-oxoacyl-[acyl-carrier protein] reductase: fabG.
  (3R)-3-Hydroxyacyl-[acyl-carrier protein] <=> trans-2,3-Dehydroacyl-[acyl-carrier protein]. (3R)-3-Hydroxyacyl-[acyl-carrier protein] <=> trans-2,3-Dehydroacyl-[acyl-carrier protein] + H2O (R10208, EC 4.2.1.59). Catalysed by 3-hydroxyacyl-[acyl-carrier protein] dehydratase / trans-2-decenoyl-[acyl-carrier protein] isomerase: fabA; 3-hydroxyacyl-[acyl-carrier-protein] dehydratase: fabZ.
  trans-2,3-Dehydroacyl-[acyl-carrier protein] <=> Acyl-[acyl-carrier protein]. Acyl-[acyl-carrier protein] + NAD+ <=> trans-2,3-Dehydroacyl-[acyl-carrier protein] + NADH + H+ (R01403, EC 1.3.1.9). Catalysed by enoyl-[acyl-carrier protein] reductase I: fabI.
  trans-2,3-Dehydroacyl-[acyl-carrier protein] <=> Acyl-[acyl-carrier protein]. Acyl-[acyl-carrier protein] + NADP+ <=> trans-2,3-Dehydroacyl-[acyl-carrier protein] + NADPH + H+ (R01404, EC 1.3.1.10). Catalysed by enoyl-[acyl-carrier protein] reductase I: fabI.
  Hexadecanoyl-[acp] + Malonyl-[acyl-carrier protein] => 3-Oxostearoyl-[acp]. Hexadecanoyl-[acp] + Malonyl-[acyl-carrier protein] <=> 3-Oxostearoyl-[acp] + Acyl-carrier protein + CO2 (R07762, EC 2.3.1.179, 2.3.1.41). Catalysed by 3-oxoacyl-[acyl-carrier-protein] synthase I: H3L91_00445, fabB; 3-oxoacyl-[acyl-carrier-protein] synthase II: fabF, H3L91_01195.
  3-Oxostearoyl-[acp] <=> (3R)-3-Hydroxyoctadecanoyl-[acyl-carrier protein]. 3-Oxostearoyl-[acp] + NADPH + H+ <=> (3R)-3-Hydroxyoctadecanoyl-[acyl-carrier protein] + NADP+ (R07763, EC 1.1.1.100). Catalysed by 3-oxoacyl-[acyl-carrier protein] reductase: fabG.
  (3R)-3-Hydroxyoctadecanoyl-[acyl-carrier protein] <=> (2E)-Octadecenoyl-[acp]. (3R)-3-Hydroxyoctadecanoyl-[acyl-carrier protein] <=> (2E)-Octadecenoyl-[acp] + H2O (R07764, EC 2.3.1.-, 4.2.1.-). Catalysed by 3-hydroxyacyl-[acyl-carrier-protein] dehydratase: fabZ.
  (2E)-Octadecenoyl-[acp] <=> Octadecanoyl-[acyl-carrier protein]. (2E)-Octadecenoyl-[acp] + NADH + H+ <=> Octadecanoyl-[acyl-carrier protein] + NAD+ (R07765, EC 1.3.1.9). Catalysed by enoyl-[acyl-carrier protein] reductase I: fabI.
  trans-Dec-2-enoyl-[acp] <=> cis-Dec-3-enoyl-[acp] (R07639, EC 5.3.3.14). Catalysed by 3-hydroxyacyl-[acyl-carrier protein] dehydratase / trans-2-decenoyl-[acyl-carrier protein] isomerase: fabA.
  Long-chain fatty acid => Long-chain acyl-CoA. ATP + Long-chain fatty acid + CoA <=> AMP + Diphosphate + Long-chain acyl-CoA (R00390, EC 6.2.1.3). Catalysed by long-chain-fatty-acid---CoA ligase: H3L91_06510.

## Other genes on the map
  acpP (H3L91_00770): acyl carrier protein [K02078]
  H3L91_01160: acyl carrier protein [K02078]
  H3L91_01165: acyl carrier protein [K02078]

## Compounds on the reference map, across all species
Acetyl-CoA; Malonyl-CoA; Palmitoyl-CoA; Acyl-[acyl-carrier protein]; Acyl-carrier protein; Hexadecanoic acid; Malonate; Long-chain fatty acid; 3-Oxoacyl-[acyl-carrier protein]; trans-2,3-Dehydroacyl-[acyl-carrier protein]; (9Z)-Octadecenoic acid; Oleoyl-[acyl-carrier protein]; Malonyl-[acyl-carrier protein]; (3R)-3-Hydroxyacyl-[acyl-carrier protein]; Octadecanoic acid; Decanoic acid; Dodecanoic acid; Long-chain acyl-CoA; Acetyl-[acyl-carrier protein]; Octadecanoyl-[acyl-carrier protein]; cis-Dec-3-enoyl-[acp]; But-2-enoyl-[acyl-carrier protein]; (3R)-3-Hydroxybutanoyl-[acyl-carrier protein]; (3R)-3-Hydroxydecanoyl-[acyl-carrier protein]; (3R)-3-Hydroxyoctanoyl-[acyl-carrier protein]; (3R)-3-Hydroxypalmitoyl-[acyl-carrier protein]; (3R)-3-Hydroxytetradecanoyl-[acyl-carrier protein]; Dodecanoyl-[acyl-carrier protein]; Acetoacetyl-[acp]; Butyryl-[acp]; 3-Oxohexanoyl-[acp]; (3R)-3-Hydroxyhexanoyl-[acyl-carrier protein]; trans-Hex-2-enoyl-[acp]; Hexanoyl-[acp]; 3-Oxooctanoyl-[acp]; trans-Oct-2-enoyl-[acp]; Octanoyl-[acp]; 3-Oxodecanoyl-[acp]; trans-Dec-2-enoyl-[acp]; Decanoyl-[acp]; 3-Oxododecanoyl-[acp]; (3R)-3-Hydroxydodecanoyl-[acyl-carrier protein]; trans-Dodec-2-enoyl-[acp]; 3-Oxotetradecanoyl-[acp]; trans-Tetradec-2-enoyl-[acp]; Tetradecanoyl-[acp]; 3-Oxohexadecanoyl-[acp]; trans-Hexadec-2-enoyl-[acp]; Hexadecanoyl-[acp]; Octanoic acid; Tetradecanoic acid; (9Z)-Hexadecenoic acid; 3-Oxostearoyl-[acp]; (3R)-3-Hydroxyoctadecanoyl-[acyl-carrier protein]; (2E)-Octadecenoyl-[acp]; Hexadecenoyl-[acyl-carrier protein]; Long-chain acyl-[acyl-carrier protein]; n-7 Unsaturated acyl-[acyl-carrier protein]

Name of this pathway: Fatty acid biosynthesis - Neisseria bacilliformis
KEGG pathway nbc00061
Class: Metabolism > Lipid metabolism

## Modules complete in this genome
  beta-Oxidation, acyl-CoA synthesis (M00086)
  Fatty acid biosynthesis, initiation (M00082)
  Fatty acid biosynthesis, elongation (M00083)

## Related pathways
  Citrate cycle (TCA cycle); Fatty acid degradation; beta-Alanine metabolism; Glycerolipid metabolism; Glycerophospholipid metabolism; Pyruvate metabolism; Lipoic acid metabolism
